One subsystem of EMBL GEMs Thiomonas intermedia ATCC 15466, a genome-scale metabolic model of Thiomonas intermedia ATCC 15466: 5 reactions and 5 genes.
The model file names no subsystems; reactions are grouped by the subsystem or pathway that their identifiers have in BiGG, VMH, KEGG or MetaCyc, so a group may be only a fragment of its pathway.

- Acetate + ATP <-> Acetyl phosphate + ADP in the cytosol. Acetate kinase (EC 2.7.2.15), encoded by WP_079415234.1.
- Acetyl-CoA + Phosphate <-> Acetyl phosphate + CoA in the cytosol. Phosphotransacetylase (EC 2.3.1.8), encoded by WP_079415232.1.
- Acetate + ATP + CoA -> Acetyl-CoA + AMP + Diphosphate in the cytosol. Acetyl-CoA synthetase (EC 6.2.1.1), encoded by WP_079415664.1 or WP_079419656.1.
- Acetol + H+ + NADPH -> (S)-Propane-1,2-diol + NADP+ in the cytosol. Aldose reductase (acetol), no gene assigned.
- H+ + Oxaloacetate -> CO2 + Pyruvate in the cytosol. Oxaloacetate decarboxylase (EC 4.1.1.3), encoded by WP_079417830.1.

Genes: WP_079415234.1, WP_079415664.1, WP_079419656.1, WP_079417830.1, WP_079415232.1

Subsystem: Pyruvate metabolism